# Focal adhesion - Sinocyclocheilus rhinocerous (part 2 of 2)
KEGG pathway srx04510
Organism: Sinocyclocheilus rhinocerous (Eukaryotes > Animals > Fishes > Cypriniformes)
The steps and any description are KEGG's general ones. This genome's genes are matched to them by orthology.

Genes:
107744528: vascular endothelial growth factor receptor kdr-like [K05096; EC 2.7.10.1]
107751995: vascular endothelial growth factor receptor kdr-like [K05096; EC 2.7.10.1]
107712307: vascular endothelial growth factor receptor 3 [K05097; EC 2.7.10.1]
107706735: vascular endothelial growth factor receptor 3-like [K05097; EC 2.7.10.1]
107716667: hepatocyte growth factor receptor-like isoform X1 [K05099; EC 2.7.10.1]
107753308: receptor tyrosine-protein kinase erbB-2-like [K05083; EC 2.7.10.1]
107751707: receptor tyrosine-protein kinase erbB-2-like [K05083; EC 2.7.10.1]
emp1a (107718756): epithelial membrane protein 2-like [K26255]
107712235: epithelial membrane protein 2-like isoform X1 [K26255]
107754892: proto-oncogene tyrosine-protein kinase Src-like isoform X1 [K05704; EC 2.7.10.2]
107738191: proto-oncogene tyrosine-protein kinase Src [K05704; EC 2.7.10.2]
107724951: rho GTPase-activating protein 35-like isoform X1 [K05732]
107726507: rho GTPase-activating protein 35-like isoform X1 [K05732]
107734134: rho GTPase-activating protein 35-like [K05732]
107746386: rho GTPase-activating protein 35-like [K05732]
107719447: rho GTPase-activating protein 5-like [K13709]
107733129: rho GTPase-activating protein 5-like [K13709]
107708160: rho-related GTP-binding protein RhoA-D-like [K04513]
107719044: rho-related GTP-binding protein RhoA-D-like isoform X1 [K04513]
107709246: transforming protein RhoA-like [K04513]
107748433: ras-like GTP-binding protein O-RHO [K04513]
107755302: rho-related GTP-binding protein RhoA-A [K04513]
107737929: rho-related GTP-binding protein RhoA-D-like [K04513]
rhocb (107711944): rho-related GTP-binding protein RhoA-D [K04513]
107707673: rho-related GTP-binding protein RhoA-B-like [K04513]
107729745: rho-related GTP-binding protein RhoA-D-like [K04513]
107758012: rho-related GTP-binding protein RhoA-A-like [K04513]
107711976: rho-related GTP-binding protein RhoA-B [K04513]
107754500: LOW QUALITY PROTEIN: protein diaphanous homolog 1-like [K05740]
107747105: protein diaphanous homolog 1-like [K05740]
rock1 (107711696): rho-associated protein kinase 1 isoform X1 [K04514; EC 2.7.11.39]
107727500: rho-associated protein kinase 1-like [K04514; EC 2.7.11.39]
107707968: rho-associated protein kinase 2-like [K17388; EC 2.7.11.39]
107726463: rho-associated protein kinase 2-like [K17388; EC 2.7.11.39]
107726633: rho-associated protein kinase 2-like isoform X1 [K17388; EC 2.7.11.39]
rock2a (107757116): rho-associated protein kinase 2 isoform X1 [K17388; EC 2.7.11.39]
myl2b (107714591): myosin regulatory light chain 2, ventricular/cardiac muscle isoform [K10351]
107720970: myosin regulatory light chain 2, ventricular/cardiac muscle isoform-like [K10351]
myl2a (107743076): myosin regulatory light chain 2, ventricular/cardiac muscle isoform-like [K10351]
107712465: myosin regulatory light chain 2, atrial isoform-like [K12754]
myl7 (107753162): myosin regulatory light chain 2, atrial isoform-like [K12754]
107711796: myosin regulatory light polypeptide 9 [K12755]
107705895: myosin regulatory light polypeptide 9-like [K12755]
107737046: myosin regulatory light polypeptide 9-like [K12755]
107752860: myosin regulatory light polypeptide 9-like [K12755]
107734439: myosin regulatory light chain 2B, cardiac muscle isoform-like [K12756]
107728843: myosin regulatory light chain 2B, cardiac muscle isoform-like [K12756]
107745301: myosin regulatory light chain 2, smooth muscle minor isoform-like [K12757]
107746904: myosin regulatory light chain 2, smooth muscle minor isoform-like [K12757]
myl12.2 (107732590): myosin regulatory light chain 2, smooth muscle minor isoform [K12757]
myl12.1 (107728660): myosin regulatory light chain 2, smooth muscle minor isoform-like [K12757]
mylpfb (107708280): myosin regulatory light chain 2, skeletal muscle isoform type 2 [K12758]
107756198: myosin regulatory light chain 2, skeletal muscle isoform type 2 [K12758]
mylpfa (107729469): myosin regulatory light chain 2, skeletal muscle isoform [K12758]
107737758: myosin regulatory light chain 2, skeletal muscle isoform [K12758]
107721356: serine/threonine-protein phosphatase PP1-beta catalytic subunit-like [K06269; EC 3.1.3.16]
107724005: serine/threonine-protein phosphatase PP1-beta catalytic subunit-like [K06269; EC 3.1.3.16]
107716016: serine/threonine-protein phosphatase PP1-beta catalytic subunit-like [K06269; EC 3.1.3.16]
ppp1cab (107716473): serine/threonine-protein phosphatase alpha-2 isoform-like [K06269; EC 3.1.3.16]
ppp1cc (107720972): serine/threonine-protein phosphatase PP1-gamma catalytic subunit [K06269; EC 3.1.3.16]
107752675: serine/threonine-protein phosphatase PP1-beta catalytic subunit isoform X1 [K06269; EC 3.1.3.16]
ppp1caa (107732870): serine/threonine-protein phosphatase alpha-2 isoform-like [K06269; EC 3.1.3.16]
107729511: serine/threonine-protein phosphatase alpha-2 isoform-like [K06269; EC 3.1.3.16]
107727958: serine/threonine-protein phosphatase alpha-2 isoform-like [K06269; EC 3.1.3.16]
ppp1r12a (107749073): protein phosphatase 1 regulatory subunit 12A isoform X1 [K06270]
107755884: protein phosphatase 1 regulatory subunit 12A-like [K06270]
107726853: protein phosphatase 1 regulatory subunit 12A-like isoform X1 [K06270]
107746501: protein phosphatase 1 regulatory subunit 12B-like [K12329]
107716886: protein phosphatase 1 regulatory subunit 12C-like [K17457]
107710164: protein phosphatase 1 regulatory subunit 12C-like [K17457]
107748549: myosin light chain kinase, smooth muscle-like [K00907; EC 2.7.11.18]
107756349: myosin light chain kinase 2, skeletal/cardiac muscle-like [K00907; EC 2.7.11.18]
107721383: myosin light chain kinase 2, skeletal/cardiac muscle-like isoform X1 [K00907; EC 2.7.11.18]
107734487: myosin light chain kinase, smooth muscle-like [K00907; EC 2.7.11.18]
107757773: myosin light chain kinase 3-like isoform X1 [K00907; EC 2.7.11.18]
107711643: myosin light chain kinase family member 4-like [K00907; EC 2.7.11.18]
107732064: myosin light chain kinase, smooth muscle-like [K00907; EC 2.7.11.18]
107708588: myosin light chain kinase 3-like [K00907; EC 2.7.11.18]
107721964: myosin light chain kinase, smooth muscle-like [K00907; EC 2.7.11.18]
107729567: myosin light chain kinase, smooth muscle-like isoform X1 [K00907; EC 2.7.11.18]
107745269: myosin light chain kinase, smooth muscle-like [K00907; EC 2.7.11.18]
107717461: myosin light chain kinase, smooth muscle-like [K00907; EC 2.7.11.18]
107724086: phosphatidylinositol 4-phosphate 5-kinase type-1 gamma-like [K00889; EC 2.7.1.68]
pip5k1ca (107719627): phosphatidylinositol 4-phosphate 5-kinase type-1 gamma-like isoform X1 [K00889; EC 2.7.1.68]
107748713: phosphatidylinositol 4-phosphate 5-kinase type-1 alpha-like isoform X1 [K00889; EC 2.7.1.68]
pip5k1ab (107749098): phosphatidylinositol 4-phosphate 5-kinase type-1 alpha-like [K00889; EC 2.7.1.68]
107726562: phosphatidylinositol 4-phosphate 5-kinase type-1 beta-like [K00889; EC 2.7.1.68]
pip5k1bb (107725287): LOW QUALITY PROTEIN: phosphatidylinositol 4-phosphate 5-kinase type-1 beta-like [K00889; EC 2.7.1.68]
107739532: phosphatidylinositol 4-phosphate 5-kinase type-1 alpha-like isoform X1 [K00889; EC 2.7.1.68]
107741984: phosphatidylinositol 4-phosphate 5-kinase type-1 alpha-like [K00889; EC 2.7.1.68]
107743110: phosphatidylinositol 4-phosphate 5-kinase type-1 beta-like [K00889; EC 2.7.1.68]
107728534: phosphatidylinositol 4-phosphate 5-kinase type-1 gamma-like [K00889; EC 2.7.1.68]
107734539: phosphatidylinositol 4-phosphate 5-kinase type-1 beta-like [K00889; EC 2.7.1.68]
actb1 (107725373): actin, cytoplasmic 1 [K05692]
107725374: actin, cytoplasmic 1 [K05692]
107722944: actin, cytoplasmic 1 [K05692]
107709805: ras-specific guanine nucleotide-releasing factor 1-like [K04349]
107715192: ras-specific guanine nucleotide-releasing factor 1-like [K04349]
capn8 (107755343): calpain-2 catalytic subunit-like [K03853; EC 3.4.22.53]
107755344: calpain-2 catalytic subunit-like [K03853; EC 3.4.22.53]
107755345: calpain-2 catalytic subunit-like [K03853; EC 3.4.22.53]
107755925: calpain-2 catalytic subunit-like [K03853; EC 3.4.22.53]
107724584: calpain-2 catalytic subunit-like [K03853; EC 3.4.22.53]
107722658: calpain-2 catalytic subunit-like [K03853; EC 3.4.22.53]
107722663: calpain-2 catalytic subunit-like [K03853; EC 3.4.22.53]
107722669: calpain-2 catalytic subunit-like isoform X1 [K03853; EC 3.4.22.53]
107734257: calpain-2 catalytic subunit-like [K03853; EC 3.4.22.53]
107731818: alpha-actinin-4-like [K05699]
actn1 (107705429): alpha-actinin-1-like isoform X1 [K05699]
107739883: alpha-actinin-1 isoform X1 [K05699]
actn4 (107737420): alpha-actinin-4 isoform X1 [K05699]
107715875: talin-1-like isoform X1 [K06271]
107712503: talin-2-like [K06271]
tln2a (107741407): talin-2-like [K06271]
107739102: talin-2 [K06271]
107737170: talin-1-like [K06271]
107712729: filamin-A-like isoform X1 [K04437]
107737611: filamin-A-like [K04437]
flnba (107712990): filamin-B-like isoform X1 [K27392]
flnb (107747421): filamin-B isoform X1 [K27392]
flnbb (107737717): filamin-A-like [K27392]
107724377: paxillin-like [K05760]
pxna (107725082): paxillin-like [K05760]
107753001: paxillin [K05760]
pxnb (107754409): paxillin-like isoform X1 [K05760]
107748058: proteoglycan 4-like [K05760]
107718724: integrin-linked protein kinase-like isoform X1 [K06272; EC 2.7.11.1]
107720653: integrin-linked protein kinase [K06272; EC 2.7.11.1]
107744703: zyxin-like [K06273]
107748852: zyxin-like [K06273]
107710968: vasodilator-stimulated phosphoprotein-like isoform X1 [K06274]
vaspb (107714454): vasodilator-stimulated phosphoprotein-like isoform X1 [K06274]
vcla (107726962): vinculin isoform X1 [K05700]
107718685: vinculin-like [K05700]
107743588: vinculin-like [K05700]
107748304: vinculin-like [K05700]
parvg (107744221): gamma-parvin isoform X1 [K06275]
107744231: beta-parvin-like isoform X1 [K06275]
107754387: beta-parvin-like [K06275]
107707483: alpha-parvin-like isoform X1 [K06275]
107730072: alpha-parvin [K06275]
107727093: alpha-parvin-like [K06275]
107718133: 3-phosphoinositide-dependent protein kinase 1-like [K06276; EC 2.7.11.1]
pdpk1a (107741790): 3-phosphoinositide-dependent protein kinase 1-like isoform X1 [K06276; EC 2.7.11.1]
107747865: 3-phosphoinositide-dependent protein kinase 1-like [K06276; EC 2.7.11.1]
akt2l (107722100): RAC-beta serine/threonine-protein kinase-like [K04456; EC 2.7.11.1]
akt1 (107716055): RAC-alpha serine/threonine-protein kinase [K04456; EC 2.7.11.1]
107726567: RAC-alpha serine/threonine-protein kinase-like [K04456; EC 2.7.11.1]
107715681: RAC-alpha serine/threonine-protein kinase-like [K04456; EC 2.7.11.1]
107729704: RAC-gamma serine/threonine-protein kinase-like [K04456; EC 2.7.11.1]
107714435: RAC-beta serine/threonine-protein kinase-like [K04456; EC 2.7.11.1]
107714796: RAC-alpha serine/threonine-protein kinase-like [K04456; EC 2.7.11.1]
akt3a (107747540): RAC-gamma serine/threonine-protein kinase isoform X1 [K04456; EC 2.7.11.1]
107711004: RAC-beta serine/threonine-protein kinase [K04456; EC 2.7.11.1]
107733672: RAC-gamma serine/threonine-protein kinase-like [K04456; EC 2.7.11.1]
107746086: RAC-gamma serine/threonine-protein kinase-like [K04456; EC 2.7.11.1]
107715908: glycogen synthase kinase-3 beta isoform X1 [K03083; EC 2.7.11.26]
gsk3ba (107721573): glycogen synthase kinase-3 beta-like [K03083; EC 2.7.11.26]
107729358: glycogen synthase kinase-3 beta-like isoform X1 [K03083; EC 2.7.11.26]
107710337: catenin beta-1-like [K02105]
107751892: catenin beta-1-like isoform X1 [K02105]
107748497: catenin beta-1 [K02105]
107706261: catenin beta-1-like [K02105]
prkcaa (107710161): protein kinase C alpha type [K02677; EC 2.7.11.13]
107710697: protein kinase C alpha type-like [K02677; EC 2.7.11.13]
107716883: protein kinase C alpha type-like [K02677; EC 2.7.11.13]
prkcba (107725358): protein kinase C beta type [K19662; EC 2.7.11.13]
107722959: protein kinase C beta type-like [K19662; EC 2.7.11.13]
prkcbb (107710001): protein kinase C beta type isoform X1 [K19662; EC 2.7.11.13]
107752983: protein kinase C beta type-like [K19662; EC 2.7.11.13]
107741772: focal adhesion kinase 1-like [K05725; EC 2.7.10.2]
pik3ca (107718208): phosphatidylinositol 4,5-bisphosphate 3-kinase catalytic subunit alpha isoform [K00922; EC 2.7.1.153]
107718809: phosphatidylinositol 4,5-bisphosphate 3-kinase catalytic subunit delta isoform-like [K00922; EC 2.7.1.153]
107719529: phosphatidylinositol 4,5-bisphosphate 3-kinase catalytic subunit alpha isoform-like [K00922; EC 2.7.1.153]
107726123: phosphatidylinositol 4,5-bisphosphate 3-kinase catalytic subunit beta isoform-like [K00922; EC 2.7.1.153]
107708832: phosphatidylinositol 4,5-bisphosphate 3-kinase catalytic subunit delta isoform-like isoform X1 [K00922; EC 2.7.1.153]
107747314: phosphatidylinositol 4,5-bisphosphate 3-kinase catalytic subunit beta isoform-like isoform X1 [K00922; EC 2.7.1.153]
pik3r3b (107717145): phosphatidylinositol 3-kinase regulatory subunit gamma-like [K02649]
107730332: phosphatidylinositol 3-kinase regulatory subunit alpha-like [K02649]
107722495: phosphatidylinositol 3-kinase regulatory subunit beta-like [K02649]
107731623: phosphatidylinositol 3-kinase regulatory subunit gamma-like [K02649]
107709897: phosphatidylinositol 3-kinase regulatory subunit gamma-like [K02649]
pik3r3a (107727530): phosphatidylinositol 3-kinase regulatory subunit gamma isoform X1 [K02649]
107738919: phosphatidylinositol 3-kinase regulatory subunit alpha-like isoform X1 [K02649]
107711700: phosphatidylinositol 3-kinase regulatory subunit gamma-like [K02649]
107716233: phosphatidylinositol 3,4,5-trisphosphate 3-phosphatase and dual-specificity protein phosphatase PTEN-like [K01110; EC 3.1.3.16, 3.1.3.48, 3.1.3.67]
ptena (107715959): phosphatidylinositol 3,4,5-trisphosphate 3-phosphatase and dual-specificity protein phosphatase PTEN-like isoform X1 [K01110; EC 3.1.3.16, 3.1.3.48, 3.1.3.67]
107724682: phosphatidylinositol 3,4,5-trisphosphate 3-phosphatase and dual-specificity protein phosphatase PTEN-like [K01110; EC 3.1.3.16, 3.1.3.48, 3.1.3.67]
107744570: phosphatidylinositol 3,4,5-trisphosphate 3-phosphatase and dual-specificity protein phosphatase PTEN-like [K01110; EC 3.1.3.16, 3.1.3.48, 3.1.3.67]
ptenb (107753428): phosphatidylinositol 3,4,5-trisphosphate 3-phosphatase and dual-specificity protein phosphatase PTEN isoform X1 [K01110; EC 3.1.3.16, 3.1.3.48, 3.1.3.67]
107708338: guanine nucleotide exchange factor VAV2-like [K05730]
107722824: guanine nucleotide exchange factor VAV2-like [K05730]
107712784: guanine nucleotide exchange factor VAV3-like [K05730]
107722334: proto-oncogene vav-like [K05730]
vav1 (107727171): proto-oncogene vav [K05730]
107739004: guanine nucleotide exchange factor VAV3-like isoform X1 [K05730]
107732951: guanine nucleotide exchange factor VAV3-like [K05730]
107736604: ras-related C3 botulinum toxin substrate 1-like [K04392]
107752410: ras-related C3 botulinum toxin substrate 1-like [K04392]
107745654: ras-related C3 botulinum toxin substrate 1-like [K04392]
107729213: ras-related C3 botulinum toxin substrate 1 [K04392]
107733870: ras-related C3 botulinum toxin substrate 2-like [K07860]
rac2 (107732889): ras-related C3 botulinum toxin substrate 2 isoform X1 [K07860]
107720282: ras-related C3 botulinum toxin substrate 3-like [K07861]
rac3a (107719987): ras-related C3 botulinum toxin substrate 3 [K07861]
107721474: ras-related C3 botulinum toxin substrate 3 [K07861]
rac3b (107708991): ras-related C3 botulinum toxin substrate 3-like [K07861]
pak1 (107735921): serine/threonine-protein kinase PAK 1-like [K04409; EC 2.7.11.1]
107706409: serine/threonine-protein kinase PAK 2-like [K04410; EC 2.7.11.1]
107744645: serine/threonine-protein kinase PAK 2-like [K04410; EC 2.7.11.1]
107738196: serine/threonine-protein kinase PAK 2-like [K04410; EC 2.7.11.1]
pak2b (107741800): serine/threonine-protein kinase PAK 2-like isoform X1 [K04410; EC 2.7.11.1]
107712492: serine/threonine-protein kinase PAK 3 [K05733; EC 2.7.11.1]
pak4 (107743662): serine/threonine-protein kinase PAK 4-like isoform X1 [K05734; EC 2.7.11.1]
107744790: serine/threonine-protein kinase PAK 4-like isoform X1 [K05734; EC 2.7.11.1]
107712195: serine/threonine-protein kinase PAK 7-like [K05736; EC 2.7.11.1]
107731598: serine/threonine-protein kinase PAK 7-like [K05736; EC 2.7.11.1]
pak6 (107716049): serine/threonine-protein kinase PAK 6-like [K05735; EC 2.7.11.1]
107726570: serine/threonine-protein kinase PAK 6-like [K05735; EC 2.7.11.1]
pak6b (107738886): serine/threonine-protein kinase PAK 6-like isoform X1 [K05735; EC 2.7.11.1]
107728109: serine/threonine-protein kinase PAK 6-like [K05735; EC 2.7.11.1]
cdc42l2 (107707751): cell division control protein 42 homolog isoform X1 [K04393]
cdc42l (107714605): cell division control protein 42 homolog [K04393]
107751216: cell division control protein 42 homolog [K04393]
cdc42 (107756639): cell division control protein 42 homolog isoform X1 [K04393]
107724785: cell division control protein 42 homolog [K04393]
bcar1 (107726155): breast cancer anti-estrogen resistance protein 1 [K05726]
107706473: crk-like protein [K04438]
107722822: crk-like protein [K04438]
107743676: adapter molecule crk-like [K04438]
107744771: adapter molecule crk-like [K04438]
107711371: dedicator of cytokinesis protein 1-like [K13708]
107740868: dedicator of cytokinesis protein 1-like [K13708]
rapgef1b (107705978): rap guanine nucleotide exchange factor 1-like isoform X1 [K06277]
107725290: rap guanine nucleotide exchange factor 1-like [K06277]
107757300: rap guanine nucleotide exchange factor 1-like [K06277]
107737187: rap guanine nucleotide exchange factor 1-like [K06277]
107711849: ras-related protein Rap-1A [K04353]
rap1ab (107742898): ras-related protein Rap-1A-like [K04353]
107751450: ras-related protein Rap-1A-like [K04353]
107745329: ras-related protein Rap-1b-like [K04353]
rap1b (107732995): ras-related protein Rap-1b [K07836]
107725524: ras-related protein Rap-1b-like [K07836]
mapk8a (107707207): mitogen-activated protein kinase 8B isoform X1 [K04440; EC 2.7.11.24]
107719076: mitogen-activated protein kinase 10 isoform X1 [K04440; EC 2.7.11.24]
107720002: mitogen-activated protein kinase 8 isoform X1 [K04440; EC 2.7.11.24]
107749917: mitogen-activated protein kinase 9-like [K04440; EC 2.7.11.24]
107749009: mitogen-activated protein kinase 10-like isoform X1 [K04440; EC 2.7.11.24]
mapk9 (107756804): mitogen-activated protein kinase 9-like isoform X1 [K04440; EC 2.7.11.24]
107709004: mitogen-activated protein kinase 8-like isoform X1 [K04440; EC 2.7.11.24]
june (107721038): transcription factor AP-1-like isoform X1 [K04448]
107712863: transcription factor AP-1-like [K04448]
107739852: transcription factor AP-1-like [K04448]
107735627: transcription factor AP-1-like [K04448]
107725591: serine/threonine-protein kinase B-raf-like isoform X1 [K04365; EC 2.7.11.1]
107757253: serine/threonine-protein kinase B-raf isoform X1 [K04365; EC 2.7.11.1]
107716666: caveolin-1-like isoform X1 [K06278]
107753536: caveolin-1 [K06278]
107716639: caveolin-2-like [K12958]
107737724: caveolin-2-like [K12958]
cav4b (107741322): caveolin-2-like [K12958]
107753679: caveolin-2-like [K12958]
107750272: caveolin-2-like [K12958]
cav4a (107715787): caveolin-2-like [K12958]
107749619: caveolin-3-like [K12959]
107750282: caveolin-3-like [K12959]
107755790: tyrosine-protein kinase fyna-like isoform X1 [K05703; EC 2.7.10.2]
fynb (107755004): tyrosine-protein kinase fynb-like [K05703; EC 2.7.10.2]
107750405: tyrosine-protein kinase fynb [K05703; EC 2.7.10.2]
107751750: tyrosine-protein kinase fyna [K05703; EC 2.7.10.2]
107723450: SHC-transforming protein 1-like [K06279]
shc1 (107714692): SHC-transforming protein 1-like isoform X1 [K06279]
107719564: SHC-transforming protein 2-like isoform X1 [K17447]
107729700: SHC-transforming protein 2-like isoform X1 [K17447]
107731079: SHC-transforming protein 3-like [K17448]
shc3 (107713521): SHC-transforming protein 3 [K17448]
107719324: growth factor receptor-bound protein 2 [K04364]
107733915: growth factor receptor-bound protein 2-like [K04364]
107728184: growth factor receptor-bound protein 2-like [K04364]
107723603: growth factor receptor-bound protein 2-like [K04364]
107705364: son of sevenless homolog 2-like [K03099]
107712562: son of sevenless homolog 1-like [K03099]
sos1 (107727064): LOW QUALITY PROTEIN: son of sevenless homolog 1 [K03099]
107736529: son of sevenless homolog 2-like [K03099]
107757516: GTPase HRas-like [K02833]
107707549: GTPase HRas [K02833]
hrasa (107709950): GTPase HRas [K02833]
107735603: GTPase HRas-like [K02833]
raf1a (107713759): RAF proto-oncogene serine/threonine-protein kinase-like isoform X1 [K04366; EC 2.7.11.1]
107742031: RAF proto-oncogene serine/threonine-protein kinase-like isoform X1 [K04366; EC 2.7.11.1]
raf1b (107758125): RAF proto-oncogene serine/threonine-protein kinase [K04366; EC 2.7.11.1]
map2k1 (107738719): dual specificity mitogen-activated protein kinase kinase 1 [K04368; EC 2.7.12.2]
107741490: mitogen-activated protein kinase 1 [K04371; EC 2.7.11.24]
mapk3 (107755584): mitogen-activated protein kinase 1-like [K04371; EC 2.7.11.24]
107755839: mitogen-activated protein kinase 1 [K04371; EC 2.7.11.24]
107729189: mitogen-activated protein kinase 3-like [K04371; EC 2.7.11.24]
elk1 (107743099): ETS domain-containing protein Elk-1 [K04375]
107734500: ETS domain-containing protein Elk-1-like [K04375]
107730086: G1/S-specific cyclin-D1 [K04503]
107727103: G1/S-specific cyclin-D1-like [K04503]
ccnd2a (107732799): G1/S-specific cyclin-D2-like [K10151]
107725932: G1/S-specific cyclin-D2-like isoform X1 [K10151]
107707471: G1/S-specific cyclin-D2-like [K10151]
107729433: G1/S-specific cyclin-D2-like [K10151]
107732861: G1/S-specific cyclin-D2-like [K10151]
107710106: G1/S-specific cyclin-D2-like [K10151]
ccnd3 (107723118): G1/S-specific cyclin-D2-like isoform X1 [K10152]
107718959: baculoviral IAP repeat-containing protein 2-like isoform X1 [K16060]
107731450: baculoviral IAP repeat-containing protein 2-like isoform X1 [K16060]
xiap (107751921): E3 ubiquitin-protein ligase XIAP isoform X1 [K04725; EC 2.3.2.27]
107756098: bcl2-associated agonist of cell death-like [K02158]
badb (107750664): bcl2-associated agonist of cell death-like [K02158]
107715303: bcl2-associated agonist of cell death-like [K02158]
107749804: uncharacterized protein LOC107749804 isoform X1 [K02158]
107711715: apoptosis regulator Bcl-2-like [K02161]
107757715: apoptosis regulator Bcl-2-like [K02161]
107729657: apoptosis regulator Bcl-2-like [K02161]
107727540: apoptosis regulator Bcl-2-like [K02161]

Compounds on the reference map, across all species:
1-Phosphatidyl-D-myo-inositol 4,5-bisphosphate; Phosphatidylinositol-3,4,5-trisphosphate

Related pathways:
MAPK signaling pathway; Cytokine-cytokine receptor interaction; Phosphatidylinositol signaling system; Cell cycle; Wnt signaling pathway; ECM-receptor interaction; Regulation of actin cytoskeleton
